Pathway: Secondary bile acid biosynthesis - Mycolicibacterium anyangense
KEGG pathway many00121
Organism: Mycolicibacterium anyangense (Prokaryotes > Bacteria > Actinomycetota > Mycolicibacterium)
Derived from the reference map by orthology, which does not show that the pathway is active here.
Class: Metabolism > Lipid metabolism

[Genes]
- MANY_00360: oxidoreductase [K00076; EC 1.1.1.159]
- MANY_29580: short-chain dehydrogenase [K00076; EC 1.1.1.159]
- MANY_43890: AMP-dependent synthetase [K15868; EC 6.2.1.7]
